EIF5A hypusination in Pipra filicauda

Class: Protein modification. Proteins placed by automatic annotation (unreviewed entries).

Member: deoxyhypusine monooxygenase (EC 1.14.99.29). Genes: DOHH (A0A6J2ID01)
  [eIF5A protein]-deoxyhypusine + AH2 + O2 = [eIF5A protein]-hypusine + A + H2O [RHEA:14101]
